Pathway: Sphingolipid metabolism - Aphanizomenon flos-aquae
KEGG pathway aflo00600
Organism: Aphanizomenon flos-aquae (Prokaryotes > Bacteria > Cyanobacteriota > Aphanizomenon)
Genes are placed on KEGG's reference pathway by orthology. The organism may not use every step.
Only part of this genome's gene assignments is listed here.
Class: Metabolism > Lipid metabolism

## Reactions
  Glucosylceramide => N-Acylsphingosine. Glucosylceramide + H2O <=> D-Glucose + N-Acylsphingosine (R01498, EC 3.2.1.45). Catalysed by non-lysosomal glucosylceramidase: HEQ12_14330.
  D-Glucosylsphingosine => Sphingosine. D-Glucosylsphingosine + H2O <=> D-Glucose + Sphingosine (R13178, EC 3.2.1.45). Catalysed by non-lysosomal glucosylceramidase: HEQ12_14330.
